DUMP biosynthesis in Pseudomonas kuykendallii

Class: Pyrimidine metabolism. Proteins placed by automatic annotation (unreviewed entries).

Sub-pathway: dUMP from dCTP (dUTP route)
Step 1 of 2: dCTP deaminase (EC 3.5.4.13). Genes: dcd (SAMN05216287_2412, A0A2W5F053)
  dCTP + H2O + H(+) = dUTP + NH4(+) [RHEA:22680]
Step 2 of 2: dUTP diphosphatase (EC 3.6.1.23). Genes: dut (SAMN05216287_4096, A0A2W5CV96)
  dUTP + H2O = dUMP + diphosphate + H(+) [RHEA:10248]
